Pathway: Flavonoid biosynthesis - Panicum hallii (Hall's panicgrass)
KEGG pathway phai00941
Organism: Panicum hallii (Hall's panicgrass) (Eukaryotes > Plants > Monocots > Grass family)
The steps and any description are KEGG's general ones. This genome's genes are matched to them by orthology.
Class: Metabolism > Biosynthesis of other secondary metabolites

Flavonoids are a major class of plant secondary metabolites that serves a multitude of functions including pigments and antioxidant activity. Flavonoids are synthesized from phenylpropanoid derivatives by condensation with malonyl-CoA. For example, condensation of p-coumaroyl-CoA (C6-C3) with three malonyl-CoA (C3) molecules results in naringenin chalcone with a diphenylpropane (C6-C3-C6) unit, which is converted to naringenin with the flavone (2-phenylchromen-4-one) backbone by conjugate ring closure. These and further modifications yield a variety of structural forms including chalcones, flavanones, dihyroflavonols, and flavans, anthocyanins, flavones and flavonols, and isoflavonoids.

Flavonoid biosynthesis, naringenin => pelargonidin (module M00138, complete in this genome):
(1) Naringenin => Dihydrokaempferol. Naringenin + 2-Oxoglutarate + Oxygen <=> Dihydrokaempferol + Succinate + CO2 (R02444, EC 1.14.11.9). Catalysed by naringenin 3-dioxygenase: 112900936.
(2) Dihydrokaempferol => cis-3,4-Leucopelargonidin. cis-3,4-Leucopelargonidin + NADP+ <=> Dihydrokaempferol + NADPH + H+ (R03123, EC 1.1.1.219). Catalysed by bifunctional dihydroflavonol 4-reductase/flavanone 4-reductase: 112892049.
(3) cis-3,4-Leucopelargonidin => Pelargonidin. cis-3,4-Leucopelargonidin + 2-Oxoglutarate + Oxygen <=> Pelargonidin + Succinate + CO2 + 2 H2O (R04276, EC 1.14.20.4). Catalysed by anthocyanidin synthase: 112888327.

Flavanone biosynthesis, p-coumaroyl-CoA => liquiritigenin (module M00940, partly present):
(1) p-Coumaroyl-CoA => Isoliquiritigenin. p-Coumaroyl-CoA + 3 Malonyl-CoA + NADPH + H+ <=> Isoliquiritigenin + 4 CoA + 3 CO2 + NADP+ + H2O (R06568, EC 2.3.1.170). Catalysed by chalcone synthase: 112902744.
(2) Isoliquiritigenin <=> Liquiritigenin (R06556, EC 5.5.1.6). Catalysed by chalcone isomerase: 112874802, 112884609, 112887665, 112902934.

Further reactions:
* Naringenin => Eriodictyol. Naringenin + [Reduced NADPH---hemoprotein reductase] + Oxygen <=> Eriodictyol + [Oxidized NADPH---hemoprotein reductase] + H2O (R02442, EC 1.14.14.81, 1.14.14.82). Catalysed by flavonoid 3'-monooxygenase: 112878303, 112903334; flavonoid 3',5'-hydroxylase: 112877217.
* Luteolin => Tricetin. Luteolin + [Reduced NADPH---hemoprotein reductase] + Oxygen <=> Tricetin + [Oxidized NADPH---hemoprotein reductase] + H2O (R10260, EC 1.14.14.81). Catalysed by flavonoid 3',5'-hydroxylase: 112877217.
* Eriodictyol => Taxifolin. Eriodictyol + 2-Oxoglutarate + Oxygen <=> Taxifolin + Succinate + CO2 (R03640, EC 1.14.11.9). Catalysed by naringenin 3-dioxygenase: 112900936.
* Taxifolin => Quercetin. Taxifolin + 2-Oxoglutarate + Oxygen <=> Quercetin + Succinate + CO2 + H2O (R02160, EC 1.14.20.6). Catalysed by flavonol synthase: 112882371.
* Quercetin => Myricetin. Quercetin + [Reduced NADPH---hemoprotein reductase] + Oxygen <=> Myricetin + [Oxidized NADPH---hemoprotein reductase] + H2O (R10258, EC 1.14.14.81). Catalysed by flavonoid 3',5'-hydroxylase: 112877217.
* Taxifolin => Leucocyanidin. Leucocyanidin + NADP+ <=> Taxifolin + NADPH + H+ (R03636, EC 1.1.1.219). Catalysed by bifunctional dihydroflavonol 4-reductase/flavanone 4-reductase: 112892049.
* Leucocyanidin => Cyanidin. Cyanidin + Succinate + CO2 + 2 H2O <=> Leucocyanidin + 2-Oxoglutarate + Oxygen + H+ (R05036, EC 1.14.20.4). Catalysed by anthocyanidin synthase: 112888327.
* Cyanidin => (-)-Epicatechin. (-)-Epicatechin + 2 NADP+ <=> Cyanidin + 2 NADPH + H+ (R06542, EC 1.3.1.77). Catalysed by anthocyanidin reductase: 112899176, 112899177, 112899179.
* Leucocyanidin => Taxifolin. Leucocyanidin + 2-Oxoglutarate + Oxygen <=> Taxifolin + Succinate + CO2 + H2O (R05723, EC 1.14.20.4). Catalysed by anthocyanidin synthase: 112888327.
* Taxifolin => Dihydromyricetin. Taxifolin + [Reduced NADPH---hemoprotein reductase] + Oxygen <=> Dihydromyricetin + [Oxidized NADPH---hemoprotein reductase] + H2O (R03639, EC 1.14.14.81). Catalysed by flavonoid 3',5'-hydroxylase: 112877217.
* Dihydromyricetin => Leucodelphinidin. Leucodelphinidin + NADP+ <=> Dihydromyricetin + NADPH + H+ (R05038, EC 1.1.1.219). Catalysed by bifunctional dihydroflavonol 4-reductase/flavanone 4-reductase: 112892049.
* Leucodelphinidin => Delphinidin. Delphinidin + Succinate + CO2 + 2 H2O <=> Leucodelphinidin + 2-Oxoglutarate + Oxygen + H+ (R05037, EC 1.14.20.4). Catalysed by anthocyanidin synthase: 112888327.
* Delphinidin => (-)-Epigallocatechin. (-)-Epigallocatechin + 2 NADP+ <=> Delphinidin + 2 NADPH + H+ (R06543, EC 1.3.1.77). Catalysed by anthocyanidin reductase: 112899176, 112899177, 112899179.
* Dihydromyricetin => Myricetin. Dihydromyricetin + 2-Oxoglutarate + Oxygen <=> Myricetin + Succinate + CO2 + H2O (R06539, EC 1.14.20.6). Catalysed by flavonol synthase: 112882371.
* Eriodictyol => Luteoforol. Luteoforol + NADP+ <=> Eriodictyol + NADPH + H+ (R04901, EC 1.1.1.234). Catalysed by bifunctional dihydroflavonol 4-reductase/flavanone 4-reductase: 112892049.
* Eriodictyol => Pentahydroxyflavanone. Eriodictyol + [Reduced NADPH---hemoprotein reductase] + Oxygen <=> Pentahydroxyflavanone + [Oxidized NADPH---hemoprotein reductase] + H2O (R04902, EC 1.14.14.81). Catalysed by flavonoid 3',5'-hydroxylase: 112877217.
* Pentahydroxyflavanone => Dihydromyricetin. Pentahydroxyflavanone + 2-Oxoglutarate + Oxygen <=> Dihydromyricetin + Succinate + CO2 (R05039, EC 1.14.11.9). Catalysed by naringenin 3-dioxygenase: 112900936.
* Eriodictyol => Luteolin. Eriodictyol + [Reduced NADPH---hemoprotein reductase] + Oxygen <=> Luteolin + [Oxidized NADPH---hemoprotein reductase] + 2 H2O (R12279, EC 1.14.19.76). Catalysed by flavone synthase II: 112900040.
* Apigenin => Luteolin. Apigenin + [Reduced NADPH---hemoprotein reductase] + Oxygen <=> Luteolin + [Oxidized NADPH---hemoprotein reductase] + H2O (R06537, EC 1.14.14.81, 1.14.14.82). Catalysed by flavonoid 3'-monooxygenase: 112878303, 112903334; flavonoid 3',5'-hydroxylase: 112877217.
* Naringenin => Apiforol. Naringenin + NADPH + H+ <=> Apiforol + NADP+ (R06610, EC 1.1.1.234). Catalysed by bifunctional dihydroflavonol 4-reductase/flavanone 4-reductase: 112892049.
* Naringenin => Apigenin. Naringenin + [Reduced NADPH---hemoprotein reductase] + Oxygen <=> Apigenin + [Oxidized NADPH---hemoprotein reductase] + 2 H2O (R12278, EC 1.14.19.76). Catalysed by flavone synthase II: 112900040.
* Dihydrokaempferol => Taxifolin. Dihydrokaempferol + [Reduced NADPH---hemoprotein reductase] + Oxygen <=> Taxifolin + [Oxidized NADPH---hemoprotein reductase] + H2O (R03124, EC 1.14.14.81, 1.14.14.82). Catalysed by flavonoid 3'-monooxygenase: 112878303, 112903334; flavonoid 3',5'-hydroxylase: 112877217.
* Dihydrokaempferol => Kaempferol. Dihydrokaempferol + 2-Oxoglutarate + Oxygen <=> Kaempferol + Succinate + CO2 + H2O (R03126, EC 1.14.20.6). Catalysed by flavonol synthase: 112882371.
* Kaempferol => Quercetin. Kaempferol + [Reduced NADPH---hemoprotein reductase] + Oxygen <=> Quercetin + [Oxidized NADPH---hemoprotein reductase] + H2O (R06538, EC 1.14.14.81, 1.14.14.82). Catalysed by flavonoid 3'-monooxygenase: 112878303, 112903334; flavonoid 3',5'-hydroxylase: 112877217.
* cis-3,4-Leucopelargonidin => Dihydrokaempferol. cis-3,4-Leucopelargonidin + 2-Oxoglutarate + Oxygen <=> Dihydrokaempferol + Succinate + CO2 + H2O (R06540, EC 1.14.20.4). Catalysed by anthocyanidin synthase: 112888327.
* Pelargonidin => (-)-Epiafzelechin. (-)-Epiafzelechin + 2 NADP+ <=> Pelargonidin + 2 NADPH + H+ (R06541, EC 1.3.1.77). Catalysed by anthocyanidin reductase: 112899176, 112899177, 112899179.
* p-Coumaroyl-CoA => Naringenin chalcone. p-Coumaroyl-CoA + 3 Malonyl-CoA <=> Naringenin chalcone + 4 CoA + 3 CO2 (R01613, EC 2.3.1.74). Catalysed by chalcone synthase: 112902744.
* Naringenin chalcone => Naringenin. Naringenin <=> Naringenin chalcone (R02446, EC 5.5.1.6). Catalysed by chalcone isomerase: 112874802, 112884609, 112887665, 112902934.
* p-Coumaroyl-CoA => 4-Coumaroylshikimate. p-Coumaroyl-CoA + Shikimate <=> CoA + 4-Coumaroylshikimate (R02416, EC 2.3.1.133). Catalysed by shikimate O-hydroxycinnamoyltransferase: 112880602, 112882508, 112886631, 112889900, 112890136, 112896968, 112897893, 112900212, 112901538.
* 4-Coumaroylshikimate => 5-O-Caffeoylshikimic acid. 4-Coumaroylshikimate + [Reduced NADPH---hemoprotein reductase] + Oxygen <=> 5-O-Caffeoylshikimic acid + [Oxidized NADPH---hemoprotein reductase] + H2O (R06582, EC 1.14.14.96). Catalysed by 5-O-(4-coumaroyl)-D-quinate 3'-monooxygenase: 112887100, 112894578.
* 5-O-Caffeoylshikimic acid => Caffeoyl-CoA. 5-O-Caffeoylshikimic acid + CoA <=> Caffeoyl-CoA + Shikimate (R07433, EC 2.3.1.133). Catalysed by shikimate O-hydroxycinnamoyltransferase: 112880602, 112882508, 112886631, 112889900, 112890136, 112896968, 112897893, 112900212, 112901538.
* Caffeoyl-CoA => Feruloyl-CoA. S-Adenosyl-L-methionine + Caffeoyl-CoA <=> S-Adenosyl-L-homocysteine + Feruloyl-CoA (R01942, EC 2.1.1.104). Catalysed by caffeoyl-CoA O-methyltransferase: 112890743.
* Feruloyl-CoA => Homoeriodictyol chalcone. Feruloyl-CoA + 3 Malonyl-CoA <=> Homoeriodictyol chalcone + 4 CoA + 3 CO2 (R07989, EC 2.3.1.74). Catalysed by chalcone synthase: 112902744.
* Caffeoyl-CoA => Eriodictyol chalcone. Caffeoyl-CoA + 3 Malonyl-CoA <=> Eriodictyol chalcone + 4 CoA + 3 CO2 (R07988, EC 2.3.1.74). Catalysed by chalcone synthase: 112902744.
* p-Coumaroyl-CoA => p-Coumaroyl quinic acid. p-Coumaroyl-CoA + Quinate <=> CoA + p-Coumaroyl quinic acid (R07432, EC 2.3.1.133). Catalysed by shikimate O-hydroxycinnamoyltransferase: 112880602, 112882508, 112886631, 112889900, 112890136, 112896968, 112897893, 112900212, 112901538.
* p-Coumaroyl quinic acid => Chlorogenate. p-Coumaroyl quinic acid + [Reduced NADPH---hemoprotein reductase] + Oxygen <=> Chlorogenate + [Oxidized NADPH---hemoprotein reductase] + H2O (R04342, EC 1.14.14.96). Catalysed by 5-O-(4-coumaroyl)-D-quinate 3'-monooxygenase: 112887100, 112894578.
* Chlorogenate => Caffeoyl-CoA. Caffeoyl-CoA + Quinate <=> CoA + Chlorogenate (R01945, EC 2.3.1.133). Catalysed by shikimate O-hydroxycinnamoyltransferase: 112880602, 112882508, 112886631, 112889900, 112890136, 112896968, 112897893, 112900212, 112901538.
* Dihydro-4-coumaroyl-CoA => Phloretin. Dihydro-4-coumaroyl-CoA + 3 Malonyl-CoA <=> Phloretin + 4 CoA + 3 CO2 (R12117, EC 2.3.1.74). Catalysed by chalcone synthase: 112902744.
* Butein <=> Butin (R07995, EC 5.5.1.6). Catalysed by chalcone isomerase: 112874802, 112884609, 112887665, 112902934.
* Butin => Fustin. Butin + 2-Oxoglutarate + Oxygen <=> Fustin + Succinate + CO2 (R07997, EC 1.14.11.9). Catalysed by naringenin 3-dioxygenase: 112900936.
* Fustin => Fisetinidol-4beta-ol. Fisetinidol-4beta-ol + NADP+ <=> Fustin + NADPH + H+ (R07999, EC 1.1.1.219). Catalysed by bifunctional dihydroflavonol 4-reductase/flavanone 4-reductase: 112892049.
* Liquiritigenin => Garbanzol. Liquiritigenin + 2-Oxoglutarate + Oxygen <=> Garbanzol + Succinate + CO2 (R07996, EC 1.14.11.9). Catalysed by naringenin 3-dioxygenase: 112900936.
* Garbanzol => 5-Deoxyleucopelargonidin. 5-Deoxyleucopelargonidin + NADP+ <=> Garbanzol + NADPH + H+ (R07998, EC 1.1.1.219). Catalysed by bifunctional dihydroflavonol 4-reductase/flavanone 4-reductase: 112892049.
* Garbanzol => Fustin. Garbanzol + [Reduced NADPH---hemoprotein reductase] + Oxygen <=> Fustin + [Oxidized NADPH---hemoprotein reductase] + H2O (R08032, EC 1.14.14.82). Catalysed by flavonoid 3'-monooxygenase: 112878303, 112903334.
* Liquiritigenin => Butin. Liquiritigenin + [Reduced NADPH---hemoprotein reductase] + Oxygen <=> Butin + [Oxidized NADPH---hemoprotein reductase] + H2O (R08002, EC 1.14.14.82). Catalysed by flavonoid 3'-monooxygenase: 112878303, 112903334.
* Cinnamoyl-CoA => Pinocembrin chalcone. Cinnamoyl-CoA + 3 Malonyl-CoA <=> Pinocembrin chalcone + 4 CoA + 3 CO2 (R07987, EC 2.3.1.74). Catalysed by chalcone synthase: 112902744.
* Pinocembrin chalcone <=> Pinocembrin (R07990, EC 5.5.1.6). Catalysed by chalcone isomerase: 112874802, 112884609, 112887665, 112902934.
* Pinocembrin => Pinobanksin. Pinocembrin + 2-Oxoglutarate + Oxygen <=> Pinobanksin + Succinate + CO2 (R07993, EC 1.14.11.9). Catalysed by naringenin 3-dioxygenase: 112900936.
* Pinobanksin => Galangin. Pinobanksin + 2-Oxoglutarate + Oxygen <=> Galangin + Succinate + CO2 + H2O (R08082, EC 1.14.20.6). Catalysed by flavonol synthase: 112882371.
* Cinnamoyl-CoA => p-Coumaroyl-CoA. Cinnamoyl-CoA + [Reduced NADPH---hemoprotein reductase] + Oxygen <=> p-Coumaroyl-CoA + [Oxidized NADPH---hemoprotein reductase] + H2O (R08815, EC 1.14.14.91). Catalysed by trans-cinnamate 4-monooxygenase: 112885850, 112894071, 112895823.

Modules complete in this genome:
* Flavanone biosynthesis, phenylalanine => naringenin (M00137)
* Flavonoid biosynthesis, naringenin => pelargonidin (M00138)
